# Metabolism of xenobiotics by cytochrome P450 - Propithecus coquereli (Coquerel's sifaka)
KEGG pathway pcoq00980
Organism: Propithecus coquereli (Coquerel's sifaka) (Eukaryotes > Animals > Mammals > Primates)
Projected from a reference pathway through KEGG orthologs, so not all of it need apply to this organism.
Class: Metabolism > Xenobiotics biodegradation and metabolism

## Reactions
* Naphthalene => (1S,2R)-Naphthalene 1,2-oxide + (1R,2S)-Naphthalene 1,2-oxide. Naphthalene + NADPH + Oxygen + H+ <=> (1R,2S)-Naphthalene 1,2-oxide + NADP+ + H2O (R07000, EC 1.14.14.1, 1.14.14.-). Catalysed by cytochrome P450 family 1 subfamily A1: CYP1A1 (105807306); cytochrome P450 family 1 subfamily A2: CYP1A2 (105807254); cytochrome P450 family 2 subfamily E1: CYP2E1 (105823486); cytochrome P450 family 2 subfamily F: CYP2F1 (105820544); cytochrome P450 family 2 subfamily S1: CYP2S1 (105820518); cytochrome P450 family 3 subfamily A4: CYP3A202 (105806078); cytochrome P450 family 2 subfamily B6: CYP2B65 (105820597), CYP2B62 (105820600).
* (1R,2S)-Naphthalene 1,2-oxide => (1R)-Hydroxy-(2R)-glutathionyl-1,2-dihydronaphthalene. (1R,2S)-Naphthalene 1,2-oxide + Glutathione <=> (1R)-Hydroxy-(2R)-glutathionyl-1,2-dihydronaphthalene (R07002, EC 2.5.1.18). Catalysed by glutathione S-transferase: 105824282, MGST2 (105818796), MGST1 (105825108), 105825527, GSTM3 (105825538), 105821000, 105821001, 105821004, 105827253, MGST3 (105806467), 105813714, 105813797, 105813798, 105813799, GSTA4 (105813809), 105813810; prostaglandin-H2 D-isomerase / glutathione transferase: HPGDS (105812657); glutathione S-transferase kappa 1: GSTK1 (105815443); glutathione S-transferase P: 105826847, 105827398.
* (1R,2S)-Naphthalene 1,2-oxide => 1,2-Dihydronaphthalene-1,2-diol. (1R,2S)-Naphthalene 1,2-oxide + H2O <=> 1,2-Dihydronaphthalene-1,2-diol (R07013, EC 3.3.2.9). Catalysed by microsomal epoxide hydrolase: EPHX1 (105810378).
* 1,2-Dihydronaphthalene-1,2-diol => Naphthalene-1,2-diol. 1,2-Dihydronaphthalene-1,2-diol + NADP+ <=> Naphthalene-1,2-diol + NADPH + H+ (R07015, EC 1.3.1.20). Catalysed by dihydrodiol dehydrogenase / D-xylose 1-dehydrogenase (NADP): DHDH (105809317).
* (1S,2R)-Naphthalene 1,2-oxide => (1R)-Glutathionyl-(2R)-hydroxy-1,2-dihydronaphthalene. (1S,2R)-Naphthalene 1,2-oxide + Glutathione <=> (1R)-Glutathionyl-(2R)-hydroxy-1,2-dihydronaphthalene (R07003, EC 2.5.1.18). Catalysed by glutathione S-transferase: 105824282, MGST2, MGST1, 105825527, GSTM3, 105821000, 105821001, 105821004, 105827253, MGST3, 105813714, 105813797, 105813798, 105813799, GSTA4, 105813810; prostaglandin-H2 D-isomerase / glutathione transferase: HPGDS; glutathione S-transferase kappa 1: GSTK1; glutathione S-transferase P: 105826847, 105827398.
* (1S,2R)-Naphthalene 1,2-oxide => (1S)-Hydroxy-(2S)-glutathionyl-1,2-dihydronaphthalene. (1S,2R)-Naphthalene 1,2-oxide + Glutathione <=> (1S)-Hydroxy-(2S)-glutathionyl-1,2-dihydronaphthalene (R07004, EC 2.5.1.18). Catalysed by glutathione S-transferase: 105824282, MGST2, MGST1, 105825527, GSTM3, 105821000, 105821001, 105821004, 105827253, MGST3, 105813714, 105813797, 105813798, 105813799, GSTA4, 105813810; prostaglandin-H2 D-isomerase / glutathione transferase: HPGDS; glutathione S-transferase kappa 1: GSTK1; glutathione S-transferase P: 105826847, 105827398.
* (1S,2R)-Naphthalene 1,2-oxide => 1,2-Dihydronaphthalene-1,2-diol. (1S,2R)-Naphthalene 1,2-oxide + H2O <=> 1,2-Dihydronaphthalene-1,2-diol (R07014, EC 3.3.2.9). Catalysed by microsomal epoxide hydrolase: EPHX1.
* Naphthalene => (1S,2R)-Naphthalene 1,2-oxide + (1R,2S)-Naphthalene 1,2-oxide. Naphthalene + NADPH + Oxygen + H+ <=> (1S,2R)-Naphthalene 1,2-oxide + NADP+ + H2O (R07001, EC 1.14.14.1, 1.14.14.-). Catalysed by cytochrome P450 family 1 subfamily A1: CYP1A1; cytochrome P450 family 1 subfamily A2: CYP1A2; cytochrome P450 family 2 subfamily E1: CYP2E1; cytochrome P450 family 2 subfamily F: CYP2F1; cytochrome P450 family 2 subfamily S1: CYP2S1; cytochrome P450 family 3 subfamily A4: CYP3A202.
* 1-Nitronaphthalene => 1-Nitronaphthalene-5,6-oxide + 1-Nitronaphthalene-7,8-oxide. 1-Nitronaphthalene + NADPH + Oxygen + H+ <=> 1-Nitronaphthalene-7,8-oxide + NADP+ + H2O (R07021, EC 1.14.14.1, 1.14.14.-). Catalysed by cytochrome P450 family 1 subfamily A1: CYP1A1; cytochrome P450 family 1 subfamily A2: CYP1A2; cytochrome P450 family 2 subfamily E1: CYP2E1.
* 1-Nitronaphthalene-7,8-oxide => 1-Nitro-7-hydroxy-8-glutathionyl-7,8-dihydronaphthalene. 1-Nitronaphthalene-7,8-oxide + Glutathione <=> 1-Nitro-7-hydroxy-8-glutathionyl-7,8-dihydronaphthalene (R07023, EC 2.5.1.18). Catalysed by glutathione S-transferase: 105824282, MGST2, MGST1, 105825527, GSTM3, 105821000, 105821001, 105821004, 105827253, MGST3, 105813714, 105813797, 105813798, 105813799, GSTA4, 105813810; prostaglandin-H2 D-isomerase / glutathione transferase: HPGDS; glutathione S-transferase kappa 1: GSTK1; glutathione S-transferase P: 105826847, 105827398.
* 1-Nitronaphthalene-7,8-oxide => 1-Nitro-7-glutathionyl-8-hydroxy-7,8-dihydronaphthalene. 1-Nitronaphthalene-7,8-oxide + Glutathione <=> 1-Nitro-7-glutathionyl-8-hydroxy-7,8-dihydronaphthalene (R07024, EC 2.5.1.18). Catalysed by glutathione S-transferase: 105824282, MGST2, MGST1, 105825527, GSTM3, 105821000, 105821001, 105821004, 105827253, MGST3, 105813714, 105813797, 105813798, 105813799, GSTA4, 105813810; prostaglandin-H2 D-isomerase / glutathione transferase: HPGDS; glutathione S-transferase kappa 1: GSTK1; glutathione S-transferase P: 105826847, 105827398.
* 1-Nitronaphthalene-5,6-oxide => 1-Nitro-5-hydroxy-6-glutathionyl-5,6-dihydronaphthalene. 1-Nitronaphthalene-5,6-oxide + Glutathione <=> 1-Nitro-5-hydroxy-6-glutathionyl-5,6-dihydronaphthalene (R07025, EC 2.5.1.18). Catalysed by glutathione S-transferase: 105824282, MGST2, MGST1, 105825527, GSTM3, 105821000, 105821001, 105821004, 105827253, MGST3, 105813714, 105813797, 105813798, 105813799, GSTA4, 105813810; prostaglandin-H2 D-isomerase / glutathione transferase: HPGDS; glutathione S-transferase kappa 1: GSTK1; glutathione S-transferase P: 105826847, 105827398.
* 1-Nitronaphthalene-5,6-oxide => 1-Nitro-5-glutathionyl-6-hydroxy-5,6-dihydronaphthalene. 1-Nitronaphthalene-5,6-oxide + Glutathione <=> 1-Nitro-5-glutathionyl-6-hydroxy-5,6-dihydronaphthalene (R07026, EC 2.5.1.18). Catalysed by glutathione S-transferase: 105824282, MGST2, MGST1, 105825527, GSTM3, 105821000, 105821001, 105821004, 105827253, MGST3, 105813714, 105813797, 105813798, 105813799, GSTA4, 105813810; prostaglandin-H2 D-isomerase / glutathione transferase: HPGDS; glutathione S-transferase kappa 1: GSTK1; glutathione S-transferase P: 105826847, 105827398.
* 1-Nitronaphthalene-5,6-oxide => 1-Nitro-5,6-dihydroxy-dihydronaphthalene. 1-Nitronaphthalene-5,6-oxide + H2O <=> 1-Nitro-5,6-dihydroxy-dihydronaphthalene (R07027, EC 3.3.2.9). Catalysed by microsomal epoxide hydrolase: EPHX1.
* 1-Nitronaphthalene => 1-Nitronaphthalene-5,6-oxide + 1-Nitronaphthalene-7,8-oxide. 1-Nitronaphthalene + NADPH + Oxygen + H+ <=> 1-Nitronaphthalene-5,6-oxide + NADP+ + H2O (R07022, EC 1.14.14.1, 1.14.14.-). Catalysed by cytochrome P450 family 1 subfamily A1: CYP1A1; cytochrome P450 family 1 subfamily A2: CYP1A2; cytochrome P450 family 2 subfamily E1: CYP2E1.
* Bromobenzene => Bromobenzene-3,4-oxide. Bromobenzene + NADPH + Oxygen + H+ <=> Bromobenzene-3,4-oxide + NADP+ + H2O (R07066, EC 1.14.14.-). Catalysed by cytochrome P450 family 2 subfamily E1: CYP2E1.
* Bromobenzene-3,4-oxide => 3,4-Dihydro-3-hydroxy-4-S-glutathionyl bromobenzene. Bromobenzene-3,4-oxide + Glutathione <=> 3,4-Dihydro-3-hydroxy-4-S-glutathionyl bromobenzene (R07069, EC 2.5.1.18). Catalysed by glutathione S-transferase: 105824282, MGST2, MGST1, 105825527, GSTM3, 105821000, 105821001, 105821004, 105827253, MGST3, 105813714, 105813797, 105813798, 105813799, GSTA4, 105813810; prostaglandin-H2 D-isomerase / glutathione transferase: HPGDS; glutathione S-transferase kappa 1: GSTK1; glutathione S-transferase P: 105826847, 105827398.
* Bromobenzene-3,4-oxide => Bromobenzene-3,4-dihydrodiol. Bromobenzene-3,4-oxide + H2O <=> Bromobenzene-3,4-dihydrodiol (R07071, EC 3.3.2.9). Catalysed by microsomal epoxide hydrolase: EPHX1.
* 4-Bromophenol => 4-Bromophenol-2,3-epoxide. 4-Bromophenol + NADPH + Oxygen + H+ <=> 4-Bromophenol-2,3-epoxide + NADP+ + H2O (R07075, EC 1.14.14.-). Catalysed by cytochrome P450 family 2 subfamily E1: CYP2E1.
* Bromobenzene => Bromobenzene-2,3-oxide. Bromobenzene + NADPH + Oxygen + H+ <=> Bromobenzene-2,3-oxide + NADP+ + H2O (R07068, EC 1.14.14.-). Catalysed by cytochrome P450 family 2 subfamily E1: CYP2E1.
* Bromobenzene-2,3-oxide => 2,3-Dihydro-2-S-glutathionyl-3-hydroxy bromobenzene. Bromobenzene-2,3-oxide + Glutathione <=> 2,3-Dihydro-2-S-glutathionyl-3-hydroxy bromobenzene (R07070, EC 2.5.1.18). Catalysed by glutathione S-transferase: 105824282, MGST2, MGST1, 105825527, GSTM3, 105821000, 105821001, 105821004, 105827253, MGST3, 105813714, 105813797, 105813798, 105813799, GSTA4, 105813810; prostaglandin-H2 D-isomerase / glutathione transferase: HPGDS; glutathione S-transferase kappa 1: GSTK1; glutathione S-transferase P: 105826847, 105827398.
* Bromobenzene-2,3-oxide => Bromobenzene-2,3-dihydrodiol. Bromobenzene-2,3-oxide + H2O <=> Bromobenzene-2,3-dihydrodiol (R07072, EC 3.3.2.9). Catalysed by microsomal epoxide hydrolase: EPHX1.
* Benzo[a]pyrene => Benzo[a]pyrene-4,5-oxide + Benzo[a]pyrene-9,10-oxide + Benzo[a]pyrene-7,8-oxide. Benzo[a]pyrene + NADPH + Oxygen + H+ <=> Benzo[a]pyrene-9,10-oxide + NADP+ + H2O (R07079, EC 1.14.14.1, 1.14.14.-). Catalysed by cytochrome P450 family 1 subfamily A1: CYP1A1; cytochrome P450 family 1 subfamily B1: CYP1B1 (105818018); cytochrome P450 family 3 subfamily A4: CYP3A202.
* Benzo[a]pyrene-7,8-oxide => Benzo[a]pyrene-7,8-dihydrodiol. Benzo[a]pyrene-7,8-oxide + H2O <=> Benzo[a]pyrene-7,8-dihydrodiol (R07082, EC 3.3.2.9). Catalysed by microsomal epoxide hydrolase: EPHX1.
* Benzo[a]pyrene-7,8-dihydrodiol => 7,8-Dihydro-7-hydroxy-8-S-glutathionyl-benzo[a]pyrene. Benzo[a]pyrene-7,8-dihydrodiol + Glutathione <=> 7,8-Dihydro-7-hydroxy-8-S-glutathionyl-benzo[a]pyrene + H2O (R07084, EC 2.5.1.18). Catalysed by glutathione S-transferase: 105824282, MGST2, MGST1, 105825527, GSTM3, 105821000, 105821001, 105821004, 105827253, MGST3, 105813714, 105813797, 105813798, 105813799, GSTA4, 105813810; prostaglandin-H2 D-isomerase / glutathione transferase: HPGDS; glutathione S-transferase kappa 1: GSTK1; glutathione S-transferase P: 105826847, 105827398.
* Benzo[a]pyrene-7,8-dihydrodiol => Benzo[a]pyrene-7,8-dihydrodiol-9,10-oxide. Benzo[a]pyrene-7,8-dihydrodiol + NADPH + Oxygen + H+ <=> Benzo[a]pyrene-7,8-dihydrodiol-9,10-oxide + NADP+ + H2O (R07085, EC 1.14.14.1, 1.14.14.-). Catalysed by cytochrome P450 family 1 subfamily A1: CYP1A1; cytochrome P450 family 1 subfamily B1: CYP1B1; cytochrome P450 family 3 subfamily A4: CYP3A202.
* 9-Hydroxybenzo[a]pyrene => 9-Hydroxybenzo[a]pyrene-4,5-oxide. 9-Hydroxybenzo[a]pyrene + NADPH + Oxygen + H+ <=> 9-Hydroxybenzo[a]pyrene-4,5-oxide + NADP+ + H2O (R07087, EC 1.14.14.1, 1.14.14.-). Catalysed by cytochrome P450 family 1 subfamily A1: CYP1A1; cytochrome P450 family 1 subfamily B1: CYP1B1; cytochrome P450 family 3 subfamily A4: CYP3A202.
* Benzo[a]pyrene-4,5-oxide => 4,5-Dihydro-4-hydroxy-5-S-glutathionyl-benzo[a]pyrene. Benzo[a]pyrene-4,5-oxide + Glutathione <=> 4,5-Dihydro-4-hydroxy-5-S-glutathionyl-benzo[a]pyrene (R07083, EC 2.5.1.18). Catalysed by glutathione S-transferase: 105824282, MGST2, MGST1, 105825527, GSTM3, 105821000, 105821001, 105821004, 105827253, MGST3, 105813714, 105813797, 105813798, 105813799, GSTA4, 105813810; prostaglandin-H2 D-isomerase / glutathione transferase: HPGDS; glutathione S-transferase kappa 1: GSTK1; glutathione S-transferase P: 105826847, 105827398.
* Benzo[a]pyrene => Benzo[a]pyrene-4,5-oxide + Benzo[a]pyrene-9,10-oxide + Benzo[a]pyrene-7,8-oxide. Benzo[a]pyrene + NADPH + Oxygen + H+ <=> Benzo[a]pyrene-7,8-oxide + NADP+ + H2O (R07080, EC 1.14.14.1, 1.14.14.-). Catalysed by cytochrome P450 family 1 subfamily A1: CYP1A1; cytochrome P450 family 1 subfamily B1: CYP1B1; cytochrome P450 family 3 subfamily A4: CYP3A202.
* Benzo[a]pyrene => Benzo[a]pyrene-4,5-oxide + Benzo[a]pyrene-9,10-oxide + Benzo[a]pyrene-7,8-oxide. Benzo[a]pyrene + NADPH + Oxygen + H+ <=> Benzo[a]pyrene-4,5-oxide + NADP+ + H2O (R07081, EC 1.14.14.1, 1.14.14.-). Catalysed by cytochrome P450 family 1 subfamily A1: CYP1A1; cytochrome P450 family 1 subfamily B1: CYP1B1; cytochrome P450 family 3 subfamily A4: CYP3A202.
* 1,1-Dichloroethylene => 2,2-Dichloroacetaldehyde. 1,1-Dichloroethylene + NADPH + Oxygen + H+ <=> 2,2-Dichloroacetaldehyde + NADP+ + H2O (R07088, EC 1.14.14.-). Catalysed by cytochrome P450 family 2 subfamily E1: CYP2E1.
* 2,2-Dichloroacetaldehyde => S-(2,2-Dichloro-1-hydroxy)ethyl glutathione. 2,2-Dichloroacetaldehyde + Glutathione <=> S-(2,2-Dichloro-1-hydroxy)ethyl glutathione (R07091, EC 2.5.1.18). Catalysed by glutathione S-transferase: 105824282, MGST2, MGST1, 105825527, GSTM3, 105821000, 105821001, 105821004, 105827253, MGST3, 105813714, 105813797, 105813798, 105813799, GSTA4, 105813810; prostaglandin-H2 D-isomerase / glutathione transferase: HPGDS; glutathione S-transferase kappa 1: GSTK1; glutathione S-transferase P: 105826847, 105827398.
* 1,1-Dichloroethylene => 1,1-Dichloroethylene epoxide. 1,1-Dichloroethylene + NADPH + Oxygen + H+ <=> 1,1-Dichloroethylene epoxide + NADP+ + H2O (R07089, EC 1.14.14.-). Catalysed by cytochrome P450 family 2 subfamily E1: CYP2E1.
* 1,1-Dichloroethylene epoxide => 2-(S-Glutathionyl)acetyl chloride. 1,1-Dichloroethylene epoxide + Glutathione <=> 2-(S-Glutathionyl)acetyl chloride + Hydrochloric acid (R07092, EC 2.5.1.18). Catalysed by glutathione S-transferase: 105824282, MGST2, MGST1, 105825527, GSTM3, 105821000, 105821001, 105821004, 105827253, MGST3, 105813714, 105813797, 105813798, 105813799, GSTA4, 105813810; prostaglandin-H2 D-isomerase / glutathione transferase: HPGDS; glutathione S-transferase kappa 1: GSTK1; glutathione S-transferase P: 105826847, 105827398.
* 2-(S-Glutathionyl)acetyl chloride => 2-(S-Glutathionyl)acetyl glutathione. 2-(S-Glutathionyl)acetyl chloride + Glutathione <=> 2-(S-Glutathionyl)acetyl glutathione + Hydrochloric acid (R07094, EC 2.5.1.18). Catalysed by glutathione S-transferase: 105824282, MGST2, MGST1, 105825527, GSTM3, 105821000, 105821001, 105821004, 105827253, MGST3, 105813714, 105813797, 105813798, 105813799, GSTA4, 105813810; prostaglandin-H2 D-isomerase / glutathione transferase: HPGDS; glutathione S-transferase kappa 1: GSTK1; glutathione S-transferase P: 105826847, 105827398.
* 1,1-Dichloroethylene => Chloroacetyl chloride. 1,1-Dichloroethylene + NADPH + Oxygen + H+ <=> Chloroacetyl chloride + NADP+ + H2O (R07090, EC 1.14.14.-). Catalysed by cytochrome P450 family 2 subfamily E1: CYP2E1.
* Chloroacetyl chloride => S-(2-Chloroacetyl)glutathione. Chloroacetyl chloride + Glutathione <=> S-(2-Chloroacetyl)glutathione + Hydrochloric acid (R07093, EC 2.5.1.18). Catalysed by glutathione S-transferase: 105824282, MGST2, MGST1, 105825527, GSTM3, 105821000, 105821001, 105821004, 105827253, MGST3, 105813714, 105813797, 105813798, 105813799, GSTA4, 105813810; prostaglandin-H2 D-isomerase / glutathione transferase: HPGDS; glutathione S-transferase kappa 1: GSTK1; glutathione S-transferase P: 105826847, 105827398.
* Trichloroethene => TCE epoxide. Trichloroethene + NADPH + Oxygen + H+ <=> TCE epoxide + NADP+ + H2O (R07098, EC 1.14.14.1, 1.14.14.-). Catalysed by cytochrome P450 family 1 subfamily A1: CYP1A1; cytochrome P450 family 1 subfamily A2: CYP1A2; cytochrome P450 family 2 subfamily E1: CYP2E1.
* Trichloroethene <=> Chloral. Trichloroethene + NADPH + Oxygen + H+ <=> Chloral + NADP+ + H2O (R07099, EC 1.14.14.1, 1.14.14.-). Catalysed by cytochrome P450 family 1 subfamily A1: CYP1A1; cytochrome P450 family 1 subfamily A2: CYP1A2; cytochrome P450 family 2 subfamily E1: CYP2E1.
* Chloral hydrate => Trichloroacetate. Chloral hydrate + NAD+ <=> Trichloroacetate + NADH + H+ (R07104, EC 1.2.1.5). Catalysed by aldehyde dehydrogenase (NAD(P)+): 105827368, ALDH3B1 (105827414), ALDH3A1 (105816079).
* Chloral hydrate => Trichloroethanol. Chloral hydrate + NADH + H+ <=> Trichloroethanol + NAD+ + H2O (R07105, EC 1.1.1.1). Catalysed by S-(hydroxymethyl)glutathione dehydrogenase / alcohol dehydrogenase: 105807641; alcohol dehydrogenase 1/7: ADH1C (105807643), ADH7 (105807656); alcohol dehydrogenase 4: ADH4 (105807642).
* Trichloroethanol <=> Trichloroethanol glucuronide. Trichloroethanol + UDP-glucuronate <=> Trichloroethanol glucuronide + UDP (R07106, EC 2.4.1.17). Catalysed by glucuronosyltransferase: 105819285, 105819289, 105819290, 105819296, 105819298, 105819299, 105819301, 105822366, 105822636, UGT2A1 (105822788), 105813987, 105809070, 105811595.
* Trichloroethanol => Trichloroacetate. Trichloroethanol + 2 NADPH + 2 Oxygen + 2 H+ <=> Trichloroacetate + 2 NADP+ + 3 H2O (R07107, EC 1.14.14.-). Catalysed by cytochrome P450 family 2 subfamily E1: CYP2E1.
* Trichloroethene => S-(1,2-Dichlorovinyl)glutathione. Trichloroethene + Glutathione <=> S-(1,2-Dichlorovinyl)glutathione + Hydrochloric acid (R07100, EC 2.5.1.18). Catalysed by glutathione S-transferase: 105824282, MGST2, MGST1, 105825527, GSTM3, 105821000, 105821001, 105821004, 105827253, MGST3, 105813714, 105813797, 105813798, 105813799, GSTA4, 105813810; prostaglandin-H2 D-isomerase / glutathione transferase: HPGDS; glutathione S-transferase kappa 1: GSTK1; glutathione S-transferase P: 105826847, 105827398.
* 1,2-Dibromoethane => 2-Bromoacetaldehyde. 1,2-Dibromoethane + NADPH + Oxygen + H+ <=> 2-Bromoacetaldehyde + NADP+ + H2O + Hydrobromic acid (R07112, EC 1.14.14.-). Catalysed by cytochrome P450 family 2 subfamily E1: CYP2E1.
* 2-Bromoacetaldehyde => S-(Formylmethyl)glutathione. 2-Bromoacetaldehyde + Glutathione <=> S-(Formylmethyl)glutathione + Hydrobromic acid (R07116, EC 2.5.1.18). Catalysed by glutathione S-transferase: 105824282, MGST2, MGST1, 105825527, GSTM3, 105821000, 105821001, 105821004, 105827253, MGST3, 105813714, 105813797, 105813798, 105813799, GSTA4, 105813810; prostaglandin-H2 D-isomerase / glutathione transferase: HPGDS; glutathione S-transferase kappa 1: GSTK1; glutathione S-transferase P: 105826847, 105827398.
* 1,2-Dibromoethane => Glutathione episulfonium ion. 1,2-Dibromoethane + Glutathione + H+ <=> Glutathione episulfonium ion + 2 Hydrobromic acid (R07113, EC 2.5.1.18). Catalysed by glutathione S-transferase: 105824282, MGST2, MGST1, 105825527, GSTM3, 105821000, 105821001, 105821004, 105827253, MGST3, 105813714, 105813797, 105813798, 105813799, GSTA4, 105813810; prostaglandin-H2 D-isomerase / glutathione transferase: HPGDS; glutathione S-transferase kappa 1: GSTK1; glutathione S-transferase P: 105826847, 105827398.
* Aflatoxin B1 => Aflatoxin Q1. Aflatoxin B1 + Oxygen + NADPH + H+ <=> Aflatoxin Q1 + H2O + NADP+ (R09404, EC 1.14.14.-). Catalysed by cytochrome P450 family 3 subfamily A4: CYP3A202.
* Aflatoxin B1 => Aflatoxin M1. Aflatoxin B1 + Oxygen + NADPH + H+ <=> Aflatoxin M1 + H2O + NADP+ (R09405, EC 1.14.14.1). Catalysed by cytochrome P450 family 1 subfamily A2: CYP1A2.
* Aflatoxin M1 => Aflatoxin-M1-8,9-epoxide. Aflatoxin M1 + Oxygen + NADPH + H+ <=> Aflatoxin-M1-8,9-epoxide + H2O + NADP+ (R09406, EC 1.14.14.1). Catalysed by cytochrome P450 family 2 subfamily A13: 105820478.
* Aflatoxin B1 => Aflatoxin B1-endo-8,9-epoxide. Aflatoxin B1 + Oxygen + NADPH + H+ <=> Aflatoxin B1-endo-8,9-epoxide + H2O + NADP+ (R09407, EC 1.14.14.1). Catalysed by cytochrome P450 family 1 subfamily A2: CYP1A2.
* Aflatoxin B1 => Aflatoxin B1-exo-8,9-epoxide. Aflatoxin B1 + Oxygen + NADPH + H+ <=> Aflatoxin B1-exo-8,9-epoxide + H2O + NADP+ (R09408, EC 1.14.14.1, 1.14.14.-). Catalysed by cytochrome P450 family 1 subfamily A2: CYP1A2; cytochrome P450 family 2 subfamily A13: 105820478; cytochrome P450 family 3 subfamily A4: CYP3A202.
* Aflatoxin B1-exo-8,9-epoxide => Aflatoxin B1exo-8,9-epoxide-GSH. Aflatoxin B1-exo-8,9-epoxide + Glutathione <=> Aflatoxin B1exo-8,9-epoxide-GSH (R09409, EC 2.5.1.18). Catalysed by glutathione S-transferase: 105824282, MGST2, MGST1, 105825527, GSTM3, 105821000, 105821001, 105821004, 105827253, MGST3, 105813714, 105813797, 105813798, 105813799, GSTA4, 105813810; prostaglandin-H2 D-isomerase / glutathione transferase: HPGDS; glutathione S-transferase kappa 1: GSTK1; glutathione S-transferase P: 105826847, 105827398.
* Aflatoxin B1-exo-8,9-epoxide => Aflatoxin B1 diol. Aflatoxin B1-exo-8,9-epoxide + H2O <=> Aflatoxin B1 diol (R09410, EC 3.3.2.9). Catalysed by microsomal epoxide hydrolase: EPHX1.
* Aflatoxin B1 dialdehyde <=> 1,2,3,4-Tetrahydro-alpha,7-dihydroxy-beta-(hydroxymethyl)-9-methoxy-3,4-dioxocyclopenta[c][1]benzopyran-6-propanal (R09412). Catalysed by aflatoxin B1 aldehyde reductase: 105820442, AKR7A2 (105820454).
* 1,2,3,4-Tetrahydro-alpha,7-dihydroxy-beta-(hydroxymethyl)-9-methoxy-3,4-dioxocyclopenta[c][1]benzopyran-6-propanal <=> 6-[2,3-Dihydroxy-1-(hydroxymethyl)propyl]-1,2-dihydro-7-hydroxy-9-methoxy-cyclopenta[c][1]benzopyran-3,4-dione (R09414). Catalysed by aflatoxin B1 aldehyde reductase: 105820442, AKR7A2.
* Aflatoxin B1 dialdehyde <=> alpha-(1,2-Dihydroxyethyl)-1,2,3,4-tetrahydro-7-hydroxy-9-methoxy-3,4-dioxocyclopenta[c][1]benzopyran-6-acetaldehyde (R09413). Catalysed by aflatoxin B1 aldehyde reductase: 105820442, AKR7A2.
* alpha-(1,2-Dihydroxyethyl)-1,2,3,4-tetrahydro-7-hydroxy-9-methoxy-3,4-dioxocyclopenta[c][1]benzopyran-6-acetaldehyde <=> 6-[2,3-Dihydroxy-1-(hydroxymethyl)propyl]-1,2-dihydro-7-hydroxy-9-methoxy-cyclopenta[c][1]benzopyran-3,4-dione (R09415). Catalysed by aflatoxin B1 aldehyde reductase: 105820442, AKR7A2.
* 7,12-Dimethylbenz[a]anthracene => 1a,11b-Dihydro-4,9-dimethylbenz[a]anthra[3,4-b]oxirene. 7,12-Dimethylbenz[a]anthracene + Oxygen + NADPH + H+ <=> 1a,11b-Dihydro-4,9-dimethylbenz[a]anthra[3,4-b]oxirene + H2O + NADP+ (R09416, EC 1.14.14.1). Catalysed by cytochrome P450 family 1 subfamily B1: CYP1B1.
* 1a,11b-Dihydro-4,9-dimethylbenz[a]anthra[3,4-b]oxirene => trans-3,4-Dihydro-3,4-dihydroxy-7,12-dimethylbenz[a]anthracene. 1a,11b-Dihydro-4,9-dimethylbenz[a]anthra[3,4-b]oxirene + H2O <=> trans-3,4-Dihydro-3,4-dihydroxy-7,12-dimethylbenz[a]anthracene (R09417, EC 3.3.2.9). Catalysed by microsomal epoxide hydrolase: EPHX1.
* trans-3,4-Dihydro-3,4-dihydroxy-7,12-dimethylbenz[a]anthracene => (1aalpha,2beta,3alpha,11calpha)-1a,2,3,11c-Tetrahydro-6,11-dimethylbenzo[6,7]phenanthro[3,4-b]oxirene-2,3-diol. trans-3,4-Dihydro-3,4-dihydroxy-7,12-dimethylbenz[a]anthracene + Oxygen + NADPH + H+ <=> (1aalpha,2beta,3alpha,11calpha)-1a,2,3,11c-Tetrahydro-6,11-dimethylbenzo[6,7]phenanthro[3,4-b]oxirene-2,3-diol + H2O + NADP+ (R09418, EC 1.14.14.1). Catalysed by cytochrome P450 family 1 subfamily A1: CYP1A1; cytochrome P450 family 1 subfamily B1: CYP1B1.
* 4-(N-Nitrosomethylamino)-1-(3-pyridyl)-1-butanone => 4-(Methylnitrosamino)-1-(3-pyridyl)-1-butanol. 4-(N-Nitrosomethylamino)-1-(3-pyridyl)-1-butanone + NADPH + H+ <=> 4-(Methylnitrosamino)-1-(3-pyridyl)-1-butanol + NADP+ (R09420, EC 1.1.1.146, 1.1.1.184). Catalysed by carbonyl reductase 1: 105824395, 105824399, 105824400, 105824401, 105806875; carbonyl reductase 2: 105820017; carbonyl reductase 3: CBR3 (105806880); corticosteroid 11-beta-dehydrogenase isozyme 1: HSD11B1 (105805441), HSD11B1L (105811921).
* 4-(Methylnitrosamino)-1-(3-pyridyl)-1-butanol => 1-(Methylnitrosoamino)-4-(3-pyridinyl)-1,4-butanediol. 4-(Methylnitrosamino)-1-(3-pyridyl)-1-butanol + Oxygen + NADPH + H+ <=> 1-(Methylnitrosoamino)-4-(3-pyridinyl)-1,4-butanediol + H2O + NADP+ (R09424, EC 1.14.14.1). Catalysed by cytochrome P450 family 2 subfamily A13: 105820478.
* 4-(Methylnitrosamino)-1-(3-pyridyl)-1-butanol => alpha-[3-[(Hydroxymethyl)nitrosoamino]propyl]-3-pyridinemethanol. 4-(Methylnitrosamino)-1-(3-pyridyl)-1-butanol + Oxygen + NADPH + H+ <=> alpha-[3-[(Hydroxymethyl)nitrosoamino]propyl]-3-pyridinemethanol + H2O + NADP+ (R09425, EC 1.14.14.1). Catalysed by cytochrome P450 family 2 subfamily A13: 105820478.
* Links 4-(Methylnitrosamino)-1-(3-pyridyl)-1-butanol and 4-(Methylnitrosamino)-1-(3-pyridyl)-1-butanol glucuronide. 4-(Methylnitrosamino)-1-(3-pyridyl)-1-butanol + UDP-glucuronate <=> 4-(Methylnitrosamino)-1-(3-pyridyl)-1-butanol glucuronide + UDP (R09426, EC 2.4.1.17). Catalysed by glucuronosyltransferase: 105819285, 105819289, 105819290, 105819296, 105819298, 105819299, 105819301, 105822366, 105822636, UGT2A1, 105813987, 105809070, 105811595.
* Links 4-(Methylnitrosamino)-1-(3-pyridyl)-1-butanol and NNAL-N-glucuronide. 4-(Methylnitrosamino)-1-(3-pyridyl)-1-butanol + UDP-glucuronate <=> NNAL-N-glucuronide + UDP (R09427, EC 2.4.1.17). Catalysed by glucuronosyltransferase: 105819285, 105819289, 105819290, 105819296, 105819298, 105819299, 105819301, 105822366, 105822636, UGT2A1, 105813987, 105809070, 105811595.
* 4-(N-Nitrosomethylamino)-1-(3-pyridyl)-1-butanone => 4-[(Hydroxymethyl)nitrosoamino]-1-(3-pyridinyl)-1-butanone. 4-(N-Nitrosomethylamino)-1-(3-pyridyl)-1-butanone + Oxygen + NADPH + H+ <=> 4-[(Hydroxymethyl)nitrosoamino]-1-(3-pyridinyl)-1-butanone + H2O + NADP+ (R09421, EC 1.14.14.1, 1.14.14.-). Catalysed by cytochrome P450 family 2 subfamily E1: CYP2E1; cytochrome P450 family 2 subfamily A13: 105820478; cytochrome P450 family 2 subfamily D6: 105805151.
* 4-(N-Nitrosomethylamino)-1-(3-pyridyl)-1-butanone => 4-Hydroxy-4-(methylnitrosoamino)-1-(3-pyridinyl)-1-butanone. 4-(N-Nitrosomethylamino)-1-(3-pyridyl)-1-butanone + Oxygen + NADPH + H+ <=> 4-Hydroxy-4-(methylnitrosoamino)-1-(3-pyridinyl)-1-butanone + H2O + NADP+ (R09423, EC 1.14.14.1, 1.14.14.-). Catalysed by cytochrome P450 family 1 subfamily A1: CYP1A1; cytochrome P450 family 2 subfamily A13: 105820478; cytochrome P450 family 3 subfamily A4: CYP3A202.
* 7,12-Dimethylbenz[a]anthracene => 7-Hydroxymethyl-12-methylbenz[a]anthracene. 7,12-Dimethylbenz[a]anthracene + Oxygen + NADPH + H+ <=> 7-Hydroxymethyl-12-methylbenz[a]anthracene + H2O + NADP+ (R09441, EC 1.14.14.-). Catalysed by cytochrome P450 family 2 subfamily B6: CYP2B65, CYP2B62.
* 7-Hydroxymethyl-12-methylbenz[a]anthracene => 7-Hydroxymethyl-12-methylbenz[a]anthracene sulfate. 7-Hydroxymethyl-12-methylbenz[a]anthracene + 3'-Phosphoadenylyl sulfate <=> 7-Hydroxymethyl-12-methylbenz[a]anthracene sulfate + Adenosine 3',5'-bisphosphate (R09444, EC 2.8.2.14). Catalysed by bile-salt sulfotransferase: SULT2A1 (105817707).
* 7,12-Dimethylbenz[a]anthracene => 7,12-Dimethylbenz[a]anthracene 5,6-oxide. 7,12-Dimethylbenz[a]anthracene + Oxygen + NADPH + H+ <=> 7,12-Dimethylbenz[a]anthracene 5,6-oxide + H2O + NADP+ (R09442, EC 1.14.14.1). Catalysed by cytochrome P450 family 1 subfamily A1: CYP1A1; cytochrome P450 family 1 subfamily B1: CYP1B1.
* 7,12-Dimethylbenz[a]anthracene 5,6-oxide => trans-5,6-Dihydro-5,6-dihydroxy-7,12-dimethylbenz[a]anthracene. 7,12-Dimethylbenz[a]anthracene 5,6-oxide + H2O <=> trans-5,6-Dihydro-5,6-dihydroxy-7,12-dimethylbenz[a]anthracene (R09443, EC 3.3.2.9). Catalysed by microsomal epoxide hydrolase: EPHX1.

## Compounds on the reference map, across all species
Nicotine; Naphthalene; 1,4-Naphthoquinone; Naphthalene-1,2-diol; 1,2-Dihydronaphthalene-1,2-diol; Chloroacetic acid; Trichloroethene; Aflatoxin B1; Chloral hydrate; Trichloroethanol; Benzo[a]pyrene; Bromobenzene; 1,2-Dibromoethane; TCE epoxide; Dichloroacetate; Trichloroacetate; Aflatoxin B1exo-8,9-epoxide-GSH; 2-Naphthol; 1-Naphthol; 1,1-Dichloroethylene; 1-Nitronaphthalene; 4-Bromophenol; 9-Hydroxybenzo[a]pyrene; 1,2-Naphthoquinone; 1,2-Dihydroxy-3,4-epoxy-1,2,3,4-tetrahydronaphthalene; 1,4-Dihydroxynaphthalene; (1R,2S)-Naphthalene 1,2-oxide; (1S,2R)-Naphthalene 1,2-oxide; 1-Nitrosonaphthalene; N-Hydroxy-1-aminonaphthalene; 1-Naphthylamine; (1R)-Hydroxy-(2R)-glutathionyl-1,2-dihydronaphthalene; (1S)-Hydroxy-(2S)-glutathionyl-1,2-dihydronaphthalene; (1R)-Glutathionyl-(2R)-hydroxy-1,2-dihydronaphthalene; (1R)-Hydroxy-(2R)-N-acetyl-L-cysteinyl-1,2-dihydronaphthalene; (1R)-N-Acetyl-L-cysteinyl-(2R)-hydroxy-1,2-dihydronaphthalene; (1S)-Hydroxy-(2S)-N-acetyl-L-cysteinyl-1,2-dihydronaphthalene; (1R,2R)-3-[(1,2-Dihydro-2-hydroxy-1-naphthalenyl)thio]-2-oxopropanoic acid; 1-Nitronaphthalene-5,6-oxide; 1-Nitro-5,6-dihydroxy-dihydronaphthalene; 1-Nitronaphthalene-7,8-oxide; 1-Nitro-7-hydroxy-8-glutathionyl-7,8-dihydronaphthalene; 1-Nitro-7-glutathionyl-8-hydroxy-7,8-dihydronaphthalene; 1-Nitro-5-hydroxy-6-glutathionyl-5,6-dihydronaphthalene; 1-Nitro-5-glutathionyl-6-hydroxy-5,6-dihydronaphthalene; Bromobenzene-3,4-oxide; Bromobenzene-2,3-oxide; 2-Bromophenol; Bromobenzene-2,3-dihydrodiol; 4-Bromocatechol; Bromobenzene-3,4-dihydrodiol; 4-Bromophenol-2,3-epoxide; 4-Bromo-3,5-cyclohexadiene-1,2-dione; 3,4-Dihydro-3-hydroxy-4-S-glutathionyl bromobenzene; 2,3-Dihydro-2-S-glutathionyl-3-hydroxy bromobenzene; Benzo[a]pyrene-9,10-oxide; Benzo[a]pyrene-7,8-oxide; Benzo[a]pyrene-4,5-oxide; Benzo[a]pyrene-7,8-dihydrodiol; Benzo[a]pyrene-7,8-dihydrodiol-9,10-oxide; 9-Hydroxybenzo[a]pyrene-4,5-oxide; 4,5-Dihydro-4-hydroxy-5-S-glutathionyl-benzo[a]pyrene; 7,8-Dihydro-7-hydroxy-8-S-glutathionyl-benzo[a]pyrene; 1,1-Dichloroethylene epoxide; 2,2-Dichloroacetaldehyde; Chloroacetyl chloride; 2,2-Dichloro-1,1-ethanediol; S-(2,2-Dichloro-1-hydroxy)ethyl glutathione; 2-S-Glutathionyl acetate; 2-(S-Glutathionyl)acetyl glutathione; S-(2-Chloroacetyl)glutathione; 2-(S-Glutathionyl)acetyl chloride; Chloral; Dichloroacetyl chloride; S-(1,2-Dichlorovinyl)glutathione; Trichloroethanol glucuronide; 2-Bromoacetaldehyde; S-(Formylmethyl)glutathione; Thiodiacetic acid; Thiodiacetic acid sulfoxide; Glutathione episulfonium ion; S-(2-Hydroxyethyl)glutathione; S-(2-Hydroxyethyl)-N-acetyl-L-cysteine; S-[2-(N7-Guanyl)ethyl]-N-acetyl-L-cysteine; 4-(N-Nitrosomethylamino)-1-(3-pyridyl)-1-butanone; Aflatoxin M1; 7,12-Dimethylbenz[a]anthracene; 1a,11b-Dihydro-4,9-dimethylbenz[a]anthra[3,4-b]oxirene; trans-3,4-Dihydro-3,4-dihydroxy-7,12-dimethylbenz[a]anthracene; (1aalpha,2beta,3alpha,11calpha)-1a,2,3,11c-Tetrahydro-6,11-dimethylbenzo[6,7]phenanthro[3,4-b]oxirene-2,3-diol; 7-Hydroxymethyl-12-methylbenz[a]anthracene; 7-Hydroxymethyl-12-methylbenz[a]anthracene sulfate; 4-[(Hydroxymethyl)nitrosoamino]-1-(3-pyridinyl)-1-butanone; 4-(Nitrosoamino)-1-(3-pyridinyl)-1-butanone; 4-Hydroxy-1-(3-pyridinyl)-1-butanone; 4-Hydroxy-4-(methylnitrosoamino)-1-(3-pyridinyl)-1-butanone; 4-Oxo-1-(3-pyridyl)-1-butanone; N-Nitrosomethanamine; 3-Succinoylpyridine; 4-(Methylnitrosamino)-1-(3-pyridyl)-1-butanol; 1-(Methylnitrosoamino)-4-(3-pyridinyl)-1,4-butanediol; 5-(3-Pyridyl)-2-hydroxytetrahydrofuran; gamma-Hydroxy-3-pyridinebutanoate; alpha-[3-[(Hydroxymethyl)nitrosoamino]propyl]-3-pyridinemethanol; alpha-[3-(Nitrosoamino)propyl]-3-pyridinemethanol; 1-(3-Pyridinyl)-1,4-butanediol; Aflatoxin Q1; Aflatoxin B1-exo-8,9-epoxide; Aflatoxin B1 diol; Aflatoxin B1 dialdehyde; 6-[2,3-Dihydroxy-1-(hydroxymethyl)propyl]-1,2-dihydro-7-hydroxy-9-methoxy-cyclopenta[c][1]benzopyran-3,4-dione; 1,2,3,4-Tetrahydro-alpha,7-dihydroxy-beta-(hydroxymethyl)-9-methoxy-3,4-dioxocyclopenta[c][1]benzopyran-6-propanal; alpha-(1,2-Dihydroxyethyl)-1,2,3,4-tetrahydro-7-hydroxy-9-methoxy-3,4-dioxocyclopenta[c][1]benzopyran-6-acetaldehyde; Aflatoxin-M1-8,9-epoxide; Aflatoxin B1-endo-8,9-epoxide; 4-(Methylnitrosamino)-1-(1-oxido-3-pyridinyl)-1-butanone; 4-(Methylnitrosamino)-1-(3-pyridyl-N-oxide)-1-butanol; 7,12-Dimethylbenz[a]anthracene 5,6-oxide; 4-(Methylnitrosamino)-1-(3-pyridyl)-1-butanol glucuronide; NNAL-N-glucuronide; trans-5,6-Dihydro-5,6-dihydroxy-7,12-dimethylbenz[a]anthracene
